# E-cadherin signaling pathway

Organism: Chlorocebus sabaeus
Source: Rat Genome Database Pathway Ontology annotations
Evidence codes: ISO sequence orthology

E-cadherin or the epithelial cadherin encoded by the Cdh1 gene, is a member of the classical cadherin family and among the best studied cadherin pathway. Deregulation of the pathway has been associated with several forms of cancer.

Genes annotated directly: ISO from PID (75):
AKT1, EPHA2, EGFR, CAMSAP3, MET, IGF1R, JUP, EGF, ZYX, CTNNB1, RAP1A, ABI1, PIK3R1, EFNA1, CDH1, STX4, KIFC3, LIMA1, CTNND1, CCND1, FMN1, FYN, RAC1, VCL, CASR,
TJP1, RAPGEF1, RAP1B, AP1M1, CDC42, CTTN, NECTIN2, CSNK2B, VASP, CSNK2A1, NCK1, GIT1, ARF6, ROCK1, TIAM1, RHOA, IQGAP1, HGF, CSNK2A2, AKT2, ACTN1, PIP5K1C, VAV2, WASF2, PLCG1,
MYL2, NME1, EXOC3, AQP3, AQP5, CTNNA1, ITGB7, ENAH, CYFIP2, IGF1, MYO6, KLHL20, CRK, NCKAP1, PIK3CA, LPP, SRC, DLG1, PLEKHA7, PIP5K1A, AJUBA, DIAPH1, EXOC4, MGAT3, ITGAE

Identifier: PW:0000992
Parent terms: is a classical cadherin signaling pathway
